A KEGG organism pathway
Organism: Mycoplasmopsis anatis (Prokaryotes > Bacteria > Mycoplasmatota > Mycoplasmopsis)
Genes are placed on KEGG's reference pathway by orthology. The organism may not use every step.
Only part of this genome's gene assignments is listed here.

## Reactions
Acetyl phosphate <=> Acetate. ATP + Acetate <=> ADP + Acetyl phosphate (R00315, EC 2.7.2.1). Catalysed by acetate kinase: DP067_03695.

Name of this pathway: Taurine and hypotaurine metabolism - Mycoplasmopsis anatis
KEGG pathway mani00430
Class: Metabolism > Metabolism of other amino acids

## Modules complete in this genome
Phosphate acetyltransferase-acetate kinase pathway, acetyl-CoA => acetate (M00579)
